Organism: Microbulbifer thermotolerans. Proteins placed by automatic annotation (unreviewed entries).

Member: phosphate acyltransferase (EC 2.3.1.274). Genes: plsX (A3224_07760, A0A143HLA3)
  a fatty acyl-[ACP] + phosphate = an acyl phosphate + holo-[ACP] [RHEA:42292]

Pathway: phospholipid metabolism (lipid metabolism) in Microbulbifer thermotolerans.
